Organism: Mus musculus (translated from human by orthology)

Regulation collected from pathway and interaction resources:
Btk (Tyrosine-protein kinase BTK) activates [this gene product] [Cui2007, HPRD, HPRD-phos, KEGG, KEGG-MEDICUS, PhosphoNetworks, PhosphoPoint, PhosphoSite, REACH, RLIMS-P, SIGNOR, SPIKE, Sparser, Wang, dbPTM, iPTMnet, phosphoELM; PMID 11507089, 12181444, 16497976, 19901323, 7682059, 17290227, 11606584, 14656219, 15144186, 15184383, 12780340, 30344948, 33419778, 34141433, 34607960, 12235209, 16227088, 18300055, 21074890, 29455639, 30237801, 33122850, 15509800, 19690332, 17239630]
Lyn (Tyrosine-protein kinase Lyn) activates [this gene product] [BEL-Large-Corpus, HPRD, HPRD-phos, InnateDB, NetPath, PhosphoPoint, PhosphoSite, SIGNOR, SPIKE, Wang, iPTMnet, phosphoELM; PMID 12181444, 16497976, 19901323, 7682059, 15144186, 10469124, 10981967, 11507089, 11606584, 14656219, 8395016, 15212693]
Fyn (Tyrosine-protein kinase Fyn) activates [this gene product] [HPRD, HPRD-phos, PhosphoNetworks, PhosphoPoint, PhosphoSite, SIGNOR, SPIKE, Wang, iPTMnet, phosphoELM; PMID 12181444, 16497976, 19901323, 7682059, 15144186, 8395016, 11507089, 11606584, 14656219, 16713569]
Lck (Proto-oncogene tyrosine-protein kinase LCK) activates [this gene product] [HPRD, HPRD-phos, NetworKIN, PhosphoNetworks, PhosphoPoint, PhosphoSite, SIGNOR, Wang, iPTMnet, phosphoELM; PMID 12181444, 16497976, 19901323, 7682059, 15144186, 11507089, 11606584, 14656219, 17570479, 15184383]
Egfr (Epidermal growth factor receptor) activates [this gene product] [DOMINO, HINT, IntAct, KEGG-MEDICUS, Lit-BM-17, NetworKIN, PhosphoPoint, SPIKE, Wang; PMID 16273093, 22973453, 24658140, 25402006, 25241761, 31980649, 35512704, 17570479]
Hck (Tyrosine-protein kinase HCK) activates [this gene product] [HPRD, HPRD-phos, PhosphoPoint, PhosphoSite, SIGNOR, Wang, iPTMnet, phosphoELM; PMID 12181444, 16497976, 19901323, 7682059, 15144186, 11507089, 11606584, 14656219]
Src (Proto-oncogene tyrosine-protein kinase Src) activates [this gene product] [HPRD, Li2012, PhosphoSite, Wang, iPTMnet, phosphoELM; PMID 11507089, 11606584, 12181444, 14656219, 15144186, 7682059, 30819914]
Syk (Tyrosine-protein kinase SYK) activates [this gene product] [Cui2007, HINT, HPRD, InnateDB, KEGG, NetPath, PhosphoPoint, PhosphoSite, SIGNOR, SPIKE, Wang, iPTMnet, phosphoELM; PMID 10469124, 16449524, 10933389, 12470302, 12771181, 19783684, 25955968]
Blnk (B-cell linker protein) activates [this gene product] [Cui2007, HPRD, KEGG, KEGG-MEDICUS, NetPath, SPIKE, Wang; PMID 11274146, 10438904, 16189514]
Erbb2 (Receptor tyrosine-protein kinase erbB-2) activates [this gene product] [DOMINO, HINT, Lit-BM-17, PhosphoPoint, SPIKE, Wang; PMID 16273093, 22973453, 25241761]
Lcp2 (Lymphocyte cytosolic protein 2) activates [this gene product] [HPRD, SPIKE, Wang; PMID 10469124, 16189514]
Pik3r1 (Phosphatidylinositol 3-kinase regulatory subunit alpha) activates [this gene product] [DOMINO, Lit-BM-17, SPIKE, Wang; PMID 17474147, 25241761]
A0A0R4J0A4 acts on [this gene product] [HPRD, PhosphoPoint, Wang; PMID 9398617]
Blk (Tyrosine-protein kinase Blk) activates [this gene product] [HPRD, KEGG, PhosphoPoint, Wang; PMID 8395016]
Csf1r (Macrophage colony-stimulating factor 1 receptor) activates [this gene product] [SIGNOR; PMID 24890514]
Inpp5d (Phosphatidylinositol 3,4,5-trisphosphate 5-phosphatase 1) inhibits [this gene product] [SIGNOR; PMID 32323266]
Itk activates [this gene product] [HPRD, PhosphoPoint, SPIKE, Wang; PMID 15184383]
Jak1 acts on [this gene product] [HPRD, InnateDB, PhosphoPoint; PMID 14978237]
Jak2 (Tyrosine-protein kinase JAK2) acts on [this gene product] [HPRD, InnateDB, PhosphoPoint; PMID 14978237]
Kdr (Vascular endothelial growth factor receptor 2) acts on [this gene product] [HPRD, PhosphoPoint, Wang; PMID 9398617]
Prkd1 (Serine/threonine-protein kinase D1) acts on [this gene product] [HPRD, NetPath, PhosphoPoint, SPIKE, Wang; PMID 8885868]
Tec activates [this gene product] [HPRD, Li2012, PhosphoPoint, SPIKE, iPTMnet; PMID 15184383]
Trpm7 (Transient receptor potential cation channel subfamily M member 7) activates [this gene product] [PhosphoSite, REACH, SIGNOR, Sparser; PMID 22759789]
Signalling regulators without a cited paper, each activates [this gene product]: Epo, Erbb3, Erbb4, Hcst, Icam1, Igf1r, Pik3ca, Pik3cb, Pik3cd, Pik3cg, Pik3r2, Pik3r3, Pik3r5 [Wang]; Gnaq [KEGG-MEDICUS]; Pdgfra, Pdgfrb [KEGG-MEDICUS, Wang]
Signalling regulators without a cited paper, each inhibits [this gene product]: Ibtk, Sh3bp5 [Wang]
Ar (Androgen receptor) regulates transcription of [this gene product] [HTRIdb; PMID 20610535]
Phosphorylation at Tyr743 by Lck [KEA, PhosphoSite, phosphoELM; PMID 12181444]; Fyn [KEA, PhosphoSite, phosphoELM; PMID 12181444]; Lyn [KEA, PhosphoSite, phosphoELM; PMID 12181444]
Phosphorylation at Tyr753 by Btk [HPRD, KEA, PhosphoNetworks, PhosphoSite, REACH, RLIMS-P, SIGNOR, Sparser, dbPTM, phosphoELM; PMID 11507089, 11606584, 12181444, 15144186, 16227088, 18300055, 29455639, 33122850, 19690332]; Lyn [BEL-Large-Corpus, HPRD, KEA, PhosphoSite, SIGNOR, phosphoELM; PMID 11507089, 11606584, 12181444, 15144186, 7682059, 15212693]; Lck [HPRD, KEA, PhosphoSite, SIGNOR, phosphoELM; PMID 11507089, 11606584, 12181444, 15144186, 7682059]; Fyn [HPRD, KEA, PhosphoSite, SIGNOR, phosphoELM; PMID 11507089, 11606584, 12181444, 15144186, 7682059]; Src [HPRD, KEA, PhosphoSite, phosphoELM; PMID 11507089, 11606584, 12181444, 15144186]; Hck [HPRD, KEA, PhosphoSite, SIGNOR, phosphoELM; PMID 12181444, 15144186, 7682059]
Phosphorylation at Tyr759 by Btk [HPRD, KEA, PhosphoSite, REACH, SIGNOR, Sparser, dbPTM, phosphoELM; PMID 12181444, 16497976, 19901323, 7682059, 11507089, 11606584, 14656219, 17290227, 12235209, 16227088, 18300055, 29455639, 30237801, 33122850, 19690332]; Lyn [BEL-Large-Corpus, HPRD, KEA, PhosphoSite, SIGNOR, phosphoELM; PMID 12181444, 16497976, 19901323, 7682059, 11507089, 11606584, 14656219, 15212693]; Lck [HPRD, KEA, PhosphoSite, SIGNOR, phosphoELM; PMID 12181444, 16497976, 19901323, 7682059, 11507089, 11606584, 14656219]; Fyn [HPRD, KEA, PhosphoNetworks, PhosphoSite, SIGNOR, phosphoELM; PMID 12181444, 16497976, 19901323, 7682059, 11507089, 11606584, 14656219]; Hck [HPRD, KEA, PhosphoSite, SIGNOR, phosphoELM; PMID 12181444, 16497976, 19901323, 7682059, 11507089, 11606584, 14656219]; Src [HPRD, KEA, Li2012, PhosphoSite, phosphoELM; PMID 11507089, 11606584, 12181444, 14656219, 7682059]; Syk [HPRD, PhosphoSite, phosphoELM]
Phosphorylation at Ser1164 by Trpm7 [PhosphoSite, REACH, SIGNOR, Sparser; PMID 22759789]
Phosphorylation at Tyr1197 by Lck [HPRD, KEA, PhosphoSite, phosphoELM; PMID 17570479, 15184383]; Btk [HPRD, KEA, PhosphoSite, SIGNOR, phosphoELM; PMID 11507089, 15184383]
Phosphorylation at Tyr1217 by Btk [HPRD, KEA, PhosphoNetworks, PhosphoSite, REACH, SIGNOR, Sparser, phosphoELM; PMID 11507089, 16497976, 19901323, 15184383, 21074890, 17239630]; Lck [HPRD, PhosphoNetworks, PhosphoSite, phosphoELM; PMID 15184383]
Binding partners, no direction known: Cblb [HPRD, SPIKE; PMID 12093870, 16189514]; Cd19 [HPRD, NetPath, SPIKE, Wang; PMID 10706702, 15187135]; Dapp1 [HPRD, NetPath, SPIKE, Wang; PMID 10770799]; Epor [HPRD, SPIKE, Wang; PMID 15644415, 15953601, 17145710]; Fcer1g [HPRD, InnateDB; PMID 10469124]; Gab2 [HPRD, KEGG, NetPath; PMID 12135708, 17053833]; Grb2 [HINT, InnateDB; PMID 10469124]; Itpr1 [KEGG, Wang]; Lat [HINT, HPRD, Lit-BM-17, SPIKE, Wang; PMID 10469124, 24642916, 27221712, 16189514]; Lat2 [HPRD, SPIKE; PMID 12514734, 16713569]; Lime1 [HPRD, NetPath, SPIKE, Wang; PMID 16249387]; [this gene product] [HINT, HPRD, InnateDB, MPPI, NetPath; PMID 10469124, 19394299, 9819383, 17053833, 19783684]; Rasgrp3 [KEGG, Wang]; Sh3bp2 [HPRD, Wang; PMID 11390470]; Shc1 [BioGRID, HPRD; PMID 10623845]

Target: Plcg2
Identifier: Q8CIH5
Protein name: 1-phosphatidylinositol 4,5-bisphosphate phosphodiesterase gamma-2